Fatty acid biosynthesis - Neodiprion pinetum (white pine sawfly)
KEGG pathway npt00061
Organism: Neodiprion pinetum (white pine sawfly) (Eukaryotes > Animals > Insects > Hymenoptera)
The steps and any description are KEGG's general ones. This genome's genes are matched to them by orthology.
Class: Metabolism > Lipid metabolism

Fatty acid biosynthesis, elongation (module M00083, complete in this genome):
1) Acetyl-[acyl-carrier protein] + Malonyl-[acyl-carrier protein] => Acetoacetyl-[acp]. Acetyl-[acyl-carrier protein] + Malonyl-[acyl-carrier protein] <=> Acetoacetyl-[acp] + CO2 + Acyl-carrier protein (R04355, EC 2.3.1.179, 2.3.1.85). Catalysed by fatty acid synthase, animal type: 124211335, 124213192, 124213647, 124213657, 124213767, 124213768, 124213770, 124214405, FASN1 (124215690); 3-oxoacyl-[acyl-carrier-protein] synthase II: 124219925.
2) Acetoacetyl-[acp] <=> (3R)-3-Hydroxybutanoyl-[acyl-carrier protein]. (3R)-3-Hydroxybutanoyl-[acyl-carrier protein] + NADP+ <=> Acetoacetyl-[acp] + NADPH + H+ (R04533, EC 2.3.1.85). Catalysed by fatty acid synthase, animal type: 124211335, 124213192, 124213647, 124213657, 124213767, 124213768, 124213770, 124214405, FASN1.
3) (3R)-3-Hydroxybutanoyl-[acyl-carrier protein] <=> But-2-enoyl-[acyl-carrier protein]. (3R)-3-Hydroxybutanoyl-[acyl-carrier protein] <=> But-2-enoyl-[acyl-carrier protein] + H2O (R04428, EC 2.3.1.85). Catalysed by fatty acid synthase, animal type: 124211335, 124213192, 124213647, 124213657, 124213767, 124213768, 124213770, 124214405, FASN1.
4) But-2-enoyl-[acyl-carrier protein] <=> Butyryl-[acp]. Butyryl-[acp] + NADP+ <=> But-2-enoyl-[acyl-carrier protein] + NADPH + H+ (R04430, EC 2.3.1.85, 1.3.1.-). Catalysed by fatty acid synthase, animal type: 124211335, 124213192, 124213647, 124213657, 124213767, 124213768, 124213770, 124214405, FASN1; mitochondrial enoyl-[acyl-carrier protein] reductase / trans-2-enoyl-CoA reductase: 124220222.
5) Butyryl-[acp] + Malonyl-[acyl-carrier protein] => 3-Oxohexanoyl-[acp]. Butyryl-[acp] + Malonyl-[acyl-carrier protein] <=> 3-Oxohexanoyl-[acp] + CO2 + Acyl-carrier protein (R04952, EC 2.3.1.179, 2.3.1.85). Catalysed by fatty acid synthase, animal type: 124211335, 124213192, 124213647, 124213657, 124213767, 124213768, 124213770, 124214405, FASN1; 3-oxoacyl-[acyl-carrier-protein] synthase II: 124219925.
6) 3-Oxohexanoyl-[acp] <=> (3R)-3-Hydroxyhexanoyl-[acyl-carrier protein]. (3R)-3-Hydroxyhexanoyl-[acyl-carrier protein] + NADP+ <=> 3-Oxohexanoyl-[acp] + NADPH + H+ (R04953, EC 2.3.1.85). Catalysed by fatty acid synthase, animal type: 124211335, 124213192, 124213647, 124213657, 124213767, 124213768, 124213770, 124214405, FASN1.
7) (3R)-3-Hydroxyhexanoyl-[acyl-carrier protein] <=> trans-Hex-2-enoyl-[acp]. (3R)-3-Hydroxyhexanoyl-[acyl-carrier protein] <=> trans-Hex-2-enoyl-[acp] + H2O (R04954, EC 2.3.1.85). Catalysed by fatty acid synthase, animal type: 124211335, 124213192, 124213647, 124213657, 124213767, 124213768, 124213770, 124214405, FASN1.
8) trans-Hex-2-enoyl-[acp] <=> Hexanoyl-[acp]. Hexanoyl-[acp] + NADP+ <=> trans-Hex-2-enoyl-[acp] + NADPH + H+ (R04956, EC 2.3.1.85, 1.3.1.-). Catalysed by fatty acid synthase, animal type: 124211335, 124213192, 124213647, 124213657, 124213767, 124213768, 124213770, 124214405, FASN1; mitochondrial enoyl-[acyl-carrier protein] reductase / trans-2-enoyl-CoA reductase: 124220222.
9) Hexanoyl-[acp] + Malonyl-[acyl-carrier protein] => 3-Oxooctanoyl-[acp]. Hexanoyl-[acp] + Malonyl-[acyl-carrier protein] <=> 3-Oxooctanoyl-[acp] + CO2 + Acyl-carrier protein (R04957, EC 2.3.1.179, 2.3.1.85). Catalysed by fatty acid synthase, animal type: 124211335, 124213192, 124213647, 124213657, 124213767, 124213768, 124213770, 124214405, FASN1; 3-oxoacyl-[acyl-carrier-protein] synthase II: 124219925.
10) 3-Oxooctanoyl-[acp] <=> (3R)-3-Hydroxyoctanoyl-[acyl-carrier protein]. (3R)-3-Hydroxyoctanoyl-[acyl-carrier protein] + NADP+ <=> 3-Oxooctanoyl-[acp] + NADPH + H+ (R04536, EC 2.3.1.85). Catalysed by fatty acid synthase, animal type: 124211335, 124213192, 124213647, 124213657, 124213767, 124213768, 124213770, 124214405, FASN1.
11) (3R)-3-Hydroxyoctanoyl-[acyl-carrier protein] <=> trans-Oct-2-enoyl-[acp]. (3R)-3-Hydroxyoctanoyl-[acyl-carrier protein] <=> trans-Oct-2-enoyl-[acp] + H2O (R04537, EC 2.3.1.85). Catalysed by fatty acid synthase, animal type: 124211335, 124213192, 124213647, 124213657, 124213767, 124213768, 124213770, 124214405, FASN1.
12) trans-Oct-2-enoyl-[acp] <=> Octanoyl-[acp]. Octanoyl-[acp] + NADP+ <=> trans-Oct-2-enoyl-[acp] + NADPH + H+ (R04959, EC 2.3.1.85, 1.3.1.-). Catalysed by fatty acid synthase, animal type: 124211335, 124213192, 124213647, 124213657, 124213767, 124213768, 124213770, 124214405, FASN1; mitochondrial enoyl-[acyl-carrier protein] reductase / trans-2-enoyl-CoA reductase: 124220222.
13) Octanoyl-[acp] + Malonyl-[acyl-carrier protein] => 3-Oxodecanoyl-[acp]. Octanoyl-[acp] + Malonyl-[acyl-carrier protein] <=> 3-Oxodecanoyl-[acp] + CO2 + Acyl-carrier protein (R04960, EC 2.3.1.179, 2.3.1.85). Catalysed by fatty acid synthase, animal type: 124211335, 124213192, 124213647, 124213657, 124213767, 124213768, 124213770, 124214405, FASN1; 3-oxoacyl-[acyl-carrier-protein] synthase II: 124219925.
14) 3-Oxodecanoyl-[acp] <=> (3R)-3-Hydroxydecanoyl-[acyl-carrier protein]. (3R)-3-Hydroxydecanoyl-[acyl-carrier protein] + NADP+ <=> 3-Oxodecanoyl-[acp] + NADPH (R04534, EC 2.3.1.85). Catalysed by fatty acid synthase, animal type: 124211335, 124213192, 124213647, 124213657, 124213767, 124213768, 124213770, 124214405, FASN1.
15) (3R)-3-Hydroxydecanoyl-[acyl-carrier protein] <=> trans-Dec-2-enoyl-[acp]. (3R)-3-Hydroxydecanoyl-[acyl-carrier protein] <=> trans-Dec-2-enoyl-[acp] + H2O (R04535, EC 2.3.1.85). Catalysed by fatty acid synthase, animal type: 124211335, 124213192, 124213647, 124213657, 124213767, 124213768, 124213770, 124214405, FASN1.
16) trans-Dec-2-enoyl-[acp] <=> Decanoyl-[acp]. Decanoyl-[acp] + NADP+ <=> trans-Dec-2-enoyl-[acp] + NADPH + H+ (R04962, EC 2.3.1.85, 1.3.1.-). Catalysed by fatty acid synthase, animal type: 124211335, 124213192, 124213647, 124213657, 124213767, 124213768, 124213770, 124214405, FASN1; mitochondrial enoyl-[acyl-carrier protein] reductase / trans-2-enoyl-CoA reductase: 124220222.
17) Decanoyl-[acp] + Malonyl-[acyl-carrier protein] => 3-Oxododecanoyl-[acp]. Decanoyl-[acp] + Malonyl-[acyl-carrier protein] <=> 3-Oxododecanoyl-[acp] + CO2 + Acyl-carrier protein (R04963, EC 2.3.1.179, 2.3.1.85). Catalysed by fatty acid synthase, animal type: 124211335, 124213192, 124213647, 124213657, 124213767, 124213768, 124213770, 124214405, FASN1; 3-oxoacyl-[acyl-carrier-protein] synthase II: 124219925.
18) 3-Oxododecanoyl-[acp] <=> (3R)-3-Hydroxydodecanoyl-[acyl-carrier protein]. (3R)-3-Hydroxydodecanoyl-[acyl-carrier protein] + NADP+ <=> 3-Oxododecanoyl-[acp] + NADPH + H+ (R04964, EC 2.3.1.85). Catalysed by fatty acid synthase, animal type: 124211335, 124213192, 124213647, 124213657, 124213767, 124213768, 124213770, 124214405, FASN1.
19) (3R)-3-Hydroxydodecanoyl-[acyl-carrier protein] <=> trans-Dodec-2-enoyl-[acp]. (3R)-3-Hydroxydodecanoyl-[acyl-carrier protein] <=> trans-Dodec-2-enoyl-[acp] + H2O (R04965, EC 2.3.1.85). Catalysed by fatty acid synthase, animal type: 124211335, 124213192, 124213647, 124213657, 124213767, 124213768, 124213770, 124214405, FASN1.
20) trans-Dodec-2-enoyl-[acp] <=> Dodecanoyl-[acyl-carrier protein]. Dodecanoyl-[acyl-carrier protein] + NADP+ <=> trans-Dodec-2-enoyl-[acp] + NADPH + H+ (R04725, EC 2.3.1.85, 1.3.1.-). Catalysed by fatty acid synthase, animal type: 124211335, 124213192, 124213647, 124213657, 124213767, 124213768, 124213770, 124214405, FASN1; mitochondrial enoyl-[acyl-carrier protein] reductase / trans-2-enoyl-CoA reductase: 124220222.
21) Dodecanoyl-[acyl-carrier protein] + Malonyl-[acyl-carrier protein] => 3-Oxotetradecanoyl-[acp]. Dodecanoyl-[acyl-carrier protein] + Malonyl-[acyl-carrier protein] <=> 3-Oxotetradecanoyl-[acp] + CO2 + Acyl-carrier protein (R04726, EC 2.3.1.179, 2.3.1.85). Catalysed by fatty acid synthase, animal type: 124211335, 124213192, 124213647, 124213657, 124213767, 124213768, 124213770, 124214405, FASN1; 3-oxoacyl-[acyl-carrier-protein] synthase II: 124219925.
22) 3-Oxotetradecanoyl-[acp] <=> (3R)-3-Hydroxytetradecanoyl-[acyl-carrier protein]. (3R)-3-Hydroxytetradecanoyl-[acyl-carrier protein] + NADP+ <=> 3-Oxotetradecanoyl-[acp] + NADPH + H+ (R04566, EC 2.3.1.85). Catalysed by fatty acid synthase, animal type: 124211335, 124213192, 124213647, 124213657, 124213767, 124213768, 124213770, 124214405, FASN1.
23) (3R)-3-Hydroxytetradecanoyl-[acyl-carrier protein] <=> trans-Tetradec-2-enoyl-[acp]. (3R)-3-Hydroxytetradecanoyl-[acyl-carrier protein] <=> trans-Tetradec-2-enoyl-[acp] + H2O (R04568, EC 2.3.1.85). Catalysed by fatty acid synthase, animal type: 124211335, 124213192, 124213647, 124213657, 124213767, 124213768, 124213770, 124214405, FASN1.
24) trans-Tetradec-2-enoyl-[acp] <=> Tetradecanoyl-[acp]. Tetradecanoyl-[acp] + NADP+ <=> trans-Tetradec-2-enoyl-[acp] + NADPH + H+ (R04967, EC 2.3.1.85, 1.3.1.-). Catalysed by fatty acid synthase, animal type: 124211335, 124213192, 124213647, 124213657, 124213767, 124213768, 124213770, 124214405, FASN1; mitochondrial enoyl-[acyl-carrier protein] reductase / trans-2-enoyl-CoA reductase: 124220222.
25) Tetradecanoyl-[acp] + Malonyl-[acyl-carrier protein] => 3-Oxohexadecanoyl-[acp]. Tetradecanoyl-[acp] + Malonyl-[acyl-carrier protein] <=> 3-Oxohexadecanoyl-[acp] + CO2 + Acyl-carrier protein (R04968, EC 2.3.1.179, 2.3.1.85). Catalysed by fatty acid synthase, animal type: 124211335, 124213192, 124213647, 124213657, 124213767, 124213768, 124213770, 124214405, FASN1; 3-oxoacyl-[acyl-carrier-protein] synthase II: 124219925.
26) 3-Oxohexadecanoyl-[acp] <=> (3R)-3-Hydroxypalmitoyl-[acyl-carrier protein]. (3R)-3-Hydroxypalmitoyl-[acyl-carrier protein] + NADP+ <=> 3-Oxohexadecanoyl-[acp] + NADPH + H+ (R04543, EC 2.3.1.85). Catalysed by fatty acid synthase, animal type: 124211335, 124213192, 124213647, 124213657, 124213767, 124213768, 124213770, 124214405, FASN1.
27) (3R)-3-Hydroxypalmitoyl-[acyl-carrier protein] <=> trans-Hexadec-2-enoyl-[acp]. (3R)-3-Hydroxypalmitoyl-[acyl-carrier protein] <=> trans-Hexadec-2-enoyl-[acp] + H2O (R04544, EC 2.3.1.85). Catalysed by fatty acid synthase, animal type: 124211335, 124213192, 124213647, 124213657, 124213767, 124213768, 124213770, 124214405, FASN1.
28) trans-Hexadec-2-enoyl-[acp] <=> Hexadecanoyl-[acp]. Hexadecanoyl-[acp] + NADP+ <=> trans-Hexadec-2-enoyl-[acp] + NADPH + H+ (R04970, EC 2.3.1.85, 1.3.1.-). Catalysed by fatty acid synthase, animal type: 124211335, 124213192, 124213647, 124213657, 124213767, 124213768, 124213770, 124214405, FASN1; mitochondrial enoyl-[acyl-carrier protein] reductase / trans-2-enoyl-CoA reductase: 124220222.

Fatty acid biosynthesis, initiation (module M00082, complete in this genome):
1) Acetyl-CoA <=> Malonyl-CoA. ATP + Acetyl-CoA + HCO3- <=> ADP + Orthophosphate + Malonyl-CoA (R00742, EC 6.4.1.2). Catalysed by acetyl-CoA carboxylase / biotin carboxylase 1: ACC (124216080).
2) Malonyl-CoA => Malonyl-[acyl-carrier protein]. Malonyl-CoA + Acyl-carrier protein <=> CoA + Malonyl-[acyl-carrier protein] (R01626, EC 2.3.1.39, 2.3.1.85). Catalysed by [acyl-carrier-protein] S-malonyltransferase: beg (124223433); fatty acid synthase, animal type: 124211335, 124213192, 124213647, 124213657, 124213767, 124213768, 124213770, 124214405, FASN1.
3) From the substrate of step 1: Acetyl-CoA => Acetyl-[acyl-carrier protein]. Acetyl-CoA + Acyl-carrier protein <=> CoA + Acetyl-[acyl-carrier protein] (R01624, EC 2.3.1.85). Catalysed by fatty acid synthase, animal type: 124211335, 124213192, 124213647, 124213657, 124213767, 124213768, 124213770, 124214405, FASN1.
4) Acetyl-[acyl-carrier protein] + Malonyl-[acyl-carrier protein] => Acetoacetyl-[acp]. Reaction R04355 (124211335, 124213192, 124213647, 124213657, 124213767, 124213768, 124213770, 124214405, FASN1, 124219925), as in step 1 of module M00083.

Further reactions:
- Hexadecanoic acid => Palmitoyl-CoA. ATP + Hexadecanoic acid + CoA <=> AMP + Palmitoyl-CoA + Diphosphate (R01280, EC 6.2.1.3). Catalysed by long-chain-fatty-acid---CoA ligase: Acsl (124215259), 124215362; long-chain-fatty-acid---CoA ligase: bgm (124223491).
- Acyl-[acyl-carrier protein] + Malonyl-[acyl-carrier protein] => 3-Oxoacyl-[acyl-carrier protein]. Acyl-[acyl-carrier protein] + Malonyl-[acyl-carrier protein] <=> 3-Oxoacyl-[acyl-carrier protein] + CO2 + Acyl-carrier protein (R02768, EC 2.3.1.179). Catalysed by 3-oxoacyl-[acyl-carrier-protein] synthase II: 124219925.
- trans-2,3-Dehydroacyl-[acyl-carrier protein] <=> Acyl-[acyl-carrier protein]. Acyl-[acyl-carrier protein] + NADP+ <=> trans-2,3-Dehydroacyl-[acyl-carrier protein] + NADPH + H+ (R01404, EC 1.3.1.-). Catalysed by fatty acid synthase, animal type: 124211335, 124213192, 124213647, 124213657, 124213767, 124213768, 124213770, 124214405, FASN1; mitochondrial enoyl-[acyl-carrier protein] reductase / trans-2-enoyl-CoA reductase: 124220222.
- Hexadecanoyl-[acp] + Malonyl-[acyl-carrier protein] => 3-Oxostearoyl-[acp]. Hexadecanoyl-[acp] + Malonyl-[acyl-carrier protein] <=> 3-Oxostearoyl-[acp] + Acyl-carrier protein + CO2 (R07762, EC 2.3.1.179). Catalysed by 3-oxoacyl-[acyl-carrier-protein] synthase II: 124219925.
- Tetradecanoyl-[acp] => Tetradecanoic acid. Tetradecanoyl-[acp] + H2O <=> Acyl-carrier protein + Tetradecanoic acid (R08159, EC 3.1.2.14). Catalysed by fatty acid synthase, animal type: 124211335, 124213192, 124213647, 124213657, 124213767, 124213768, 124213770, 124214405, FASN1.
- Hexadecanoyl-[acp] => Hexadecanoic acid. Hexadecanoyl-[acp] + H2O <=> Acyl-carrier protein + Hexadecanoic acid (R01706, EC 2.3.1.85). Catalysed by fatty acid synthase, animal type: 124211335, 124213192, 124213647, 124213657, 124213767, 124213768, 124213770, 124214405, FASN1.
- Malonyl-CoA + Acetyl-CoA => Long-chain fatty acid. Acetyl-CoA + n Malonyl-CoA + 2n NADPH + 2n H+ <=> Long-chain fatty acid + n CO2 + 2n NADP+ + (n+1) CoA + n H2O (R05188, EC 2.3.1.85). Catalysed by fatty acid synthase, animal type: 124211335, 124213192, 124213647, 124213657, 124213767, 124213768, 124213770, 124214405, FASN1.
- Long-chain fatty acid => Long-chain acyl-CoA. ATP + Long-chain fatty acid + CoA <=> AMP + Diphosphate + Long-chain acyl-CoA (R00390, EC 6.2.1.3). Catalysed by long-chain-fatty-acid---CoA ligase: Acsl, 124215362; long-chain-fatty-acid---CoA ligase: bgm.
- Malonate => Malonyl-CoA. ATP + Malonate + CoA <=> AMP + Diphosphate + Malonyl-CoA (R12300, EC 6.2.1.76, 6.2.1.-). Catalysed by malonyl-CoA/methylmalonyl-CoA synthetase: 124213928.

Other genes on the map:
- ND-ACP (124218618): acyl carrier protein, mitochondrial isoform X1 [K03955]
- 124214933: (3R)-3-hydroxyacyl-CoA dehydrogenase [K13370; EC 1.1.1.62, 1.1.1.239]

Modules complete in this genome:
- beta-Oxidation, acyl-CoA synthesis (M00086)
- Fatty acid biosynthesis, initiation (M00082)
- Fatty acid biosynthesis, elongation (M00083)
